Arginine biosynthesis in Desulfarculus baarsii DSM 2075

Genome GCF_000143965.1 (Thermodesulfobacteriota); 12 of 12 orthologous groups present.

- ArgA, N-acetylglutamate synthase (COG1246; EC 2.3.1.1): DEBA_RS14280 (WP_013259655.1, 150 aa), DEBA_RS14295 (WP_013259658.1, 171 aa)
  L-glutamate + acetyl-CoA = N-acetyl-L-glutamate + CoA + H(+)
- ArgJ, Glutamate N-acetyltransferase (ornithine transacetylase) (COG1364; EC 2.3.1.1;EC 2.3.1.35): DEBA_RS14330 (WP_013259665.1, 416 aa)
  L-glutamate + acetyl-CoA = N-acetyl-L-glutamate + CoA + H(+); N(2)-acetyl-L-ornithine + L-glutamate = N-acetyl-L-glutamate + L-ornithine
- ArgB, N-acetylglutamate kinase (COG0548; EC 2.7.2.8): DEBA_RS09410 (WP_013258690.1, 296 aa)
  N-acetyl-L-glutamate + ATP = N-acetyl-L-glutamyl 5-phosphate + ADP
- ArgC, N-acetyl-gamma-glutamylphosphate reductase (COG0002; EC 1.2.1.38): DEBA_RS04110 (WP_013257647.1, 345 aa)
  N-acetyl-L-glutamate 5-semialdehyde + phosphate + NADP(+) = N-acetyl-L-glutamyl 5-phosphate + NADPH + H(+)
- ArgD, Acetylornithine aminotransferase (COG0160; EC 2.6.1.11): DEBA_RS06780 (WP_013258178.1, 422 aa)
  N(2)-acetyl-L-ornithine + 2-oxoglutarate = N-acetyl-L-glutamate 5-semialdehyde + L-glutamate
- ArgD, Acetylornithine aminotransferase (COG4992; EC 2.6.1.11;EC 2.6.1.17): DEBA_RS09405 (WP_013258689.1, 398 aa)
  N(2)-acetyl-L-ornithine + 2-oxoglutarate = N-acetyl-L-glutamate 5-semialdehyde + L-glutamate; N-succinyl-(2S,6S)-2,6-diaminopimelate + 2-oxoglutarate = (S)-2-succinylamino-6-oxoheptanedioate + L-glutamate
- ArgE, Acetylornithine deacetylase (COG0624; EC 3.5.1.16): DEBA_RS02850 (WP_013257399.1, 374 aa), DEBA_RS05805 (WP_013257985.1, 410 aa)
  N(2)-acetyl-L-ornithine + H2O = L-ornithine + acetate
- CarA, Carbamoylphosphate synthase small subunit (COG0505; EC 6.3.5.5): DEBA_RS15625 (WP_013259916.1, 394 aa)
  hydrogencarbonate + L-glutamine + 2 ATP + H2O = carbamoyl phosphate + L-glutamate + 2 ADP + phosphate + 2 H(+)
- CarB, Carbamoylphosphate synthase large subunit (COG0458; EC 6.3.5.5): DEBA_RS15620 (WP_013259915.1, 1084 aa)
  hydrogencarbonate + L-glutamine + 2 ATP + H2O = carbamoyl phosphate + L-glutamate + 2 ADP + phosphate + 2 H(+)
- ArgF, Ornithine carbamoyltransferase (COG0078; EC 2.1.3.3): DEBA_RS09400 (WP_013258688.1, 309 aa)
  carbamoyl phosphate + L-ornithine = L-citrulline + phosphate + H(+)
- ArgG, Argininosuccinate synthase (COG0137; EC 6.3.4.5): DEBA_RS09395 (WP_013258687.1, 404 aa)
  L-citrulline + L-aspartate + ATP = 2-(N(omega)-L-arginino)succinate + AMP + diphosphate + H(+)
- ArgH, Argininosuccinate lyase (COG0165; EC 4.3.2.1): DEBA_RS09390 (WP_013258686.1, 469 aa)
  2-(N(omega)-L-arginino)succinate = fumarate + L-arginine
